Organism: Fusarium pseudoanthophilum. Proteins placed by automatic annotation (unreviewed entries).

Sub-pathway: (S)-allantoin from urate
Step 1 of 3: factor independent urate hydroxylase (EC 1.7.3.3). Genes: FPANT_6427 (A0A8H5LES5)
  urate + O2 + H2O = 5-hydroxyisourate + H2O2 [RHEA:21368]

Pathway: urate degradation (purine metabolism) in Fusarium pseudoanthophilum.
